Rhodotorula_sp_JG_1b (RamanLab/Metabolic-Modelling-of-the-ISS-Microbiome): Reactions with no subsystem
Organism: Rhodotorula sp.
19 reactions and 20 genes.

1. Ceramide 2 synthase 26C
   Ceramide-1 Sphinganine:n-C26:0) + H+ + NADPH + O2 → Ceramide 2 Sphinganinen C260OH + H2O + NADP  (cytosol)
   Genes: RHOSPDRAFT_23370

2. phospholipase B phosphatidylinositol yeast specific extracellular
   H2O + 0.005 phosphatidyl 1D myo inositol yeast specific → 0.02 Decanoate + 0.06 ddca + 0.5 sn-glycero-3-Phospho-1-inositol + H+ + 0.27 Palmitate + 0.17 hexadecenoate + 0.05 ocdca + 0.24 octadecenoate + 0.09 octadecadienoate n C182 + 0.1 Myristic acid  (extracellular space)
   Genes: RHOSPDRAFT_31660

3. chitin synthase
   UDP-N-acetyl-D-galactosamine → Chitin + H+ + UDP  (cytosol)
   Genes: RHOSPDRAFT_29710 and RHOSPDRAFT_36477

4. trans-aconitate 3-methyltransferase
   trans-Aconitate + S-Adenosyl-L-methionine → E-3-carboxyl-2-pentenedioate 5-methyl ester + S-Adenosyl-homocysteine  (cytosol)
   Genes: RHOSPDRAFT_36442

5. succinate dehydrogenase (ubiquinone-6), mitochondrial
   FADH2 + Ubiquinone-6 ⇌ FAD + Ubiquinol-6  (m0)
   Genes: RHOSPDRAFT_29260 and RHOSPDRAFT_35386 and RHOSPDRAFT_37309 and RHOSPDRAFT_34291

6. Fatty acid oxidation (double bonds on odd num. carbon), peroxisomal
   8 CoA + 8 H2O + 8 NAD + 6 O2 + Octadecynoyl-CoA → 9 Acetyl-CoA + 8 H+ + 6 H2O2 + 8 NADH  (z6)
   Genes: RHOSPDRAFT_31323 and RHOSPDRAFT_30392 and RHOSPDRAFT_35785 and RHOSPDRAFT_35969

7. phosphatidylethanolamine N methyltransferase yeast specific
   S-Adenosyl-L-methionine + 0.01 psetha_BS → S-Adenosyl-homocysteine + H+ + 0.01 Phosphatidyl-N-methylethanolamine  (cytosol)
   Genes: RHOSPDRAFT_18202

8. phospholipase B phosphatidylcholine yeast specific
   H2O + 0.005 Lecithin → 0.02 Decanoate + 0.06 ddca + 0.5 Glycerophosphocholine + H+ + 0.27 Palmitate + 0.17 hexadecenoate + 0.05 ocdca + 0.24 octadecenoate + 0.09 octadecadienoate n C182 + 0.1 Myristic acid  (cytosol)
   Genes: RHOSPDRAFT_14195

9. phospholipase B phosphatidylcholine yeast specific extracellular
   H2O + 0.005 Lecithin → 0.02 Decanoate + 0.06 ddca + 0.5 Glycerophosphocholine + H+ + 0.27 Palmitate + 0.17 hexadecenoate + 0.05 ocdca + 0.24 octadecenoate + 0.09 octadecadienoate n C182 + 0.1 Myristic acid  (extracellular space)
   Genes: RHOSPDRAFT_31660

10. Ceramide 2 synthase 24C
   Ceramide-1 Sphinganine:n-C24:0) + H+ + NADPH + O2 → Ceramide 2 Sphinganinen C240OH + H2O + NADP  (cytosol)
   Genes: RHOSPDRAFT_23370

11. Ceramide-1 hydroxylase (26C)
   Ceramide-1 Sphinganine:n-C26:0) + H+ + NADPH + O2 → Ceramide-2 Phytosphingosine:n-C26:0) + H2O + NADP  (cytosol)
   Genes: RHOSPDRAFT_31880

12. Fatty acid oxidation (double bonds on even num. carbon), peroxisomal
   8 CoA + 8 H2O + 8 NAD + 2 NADPH + 8 O2 + Octadecynoyl-CoA → 9 Acetyl-CoA + 6 H+ + 8 H2O2 + 8 NADH + 2 NADP  (z6)
   Genes: RHOSPDRAFT_31323 and RHOSPDRAFT_35785 and RHOSPDRAFT_29246 and RHOSPDRAFT_30392 and RHOSPDRAFT_35969

13. glycerol 3 phosphate acyltransferase glycerol 3 phosphate yeast specific
   0.02 Decanoyl-CoA + 0.06 Lauroyl-CoA + Glycerol-3-phosphate + 0.17 Hexadecenoyl-CoA + 0.09 Octadecynoyl-CoA + 0.24 Octadecenoyl-CoA + 0.27 Palmitoyl-CoA + 0.05 strcoa + 0.1 Myristoyl-CoA → 0.01 Acyl-sn-glycerol 3-phosphate + CoA  (cytosol)
   Genes: RHOSPDRAFT_10590

14. 1 Acyl glycerol 3 phosphate acyltransferase yeast specific
   0.01 Acyl-sn-glycerol 3-phosphate + 0.02 Decanoyl-CoA + 0.06 Lauroyl-CoA + 0.17 Hexadecenoyl-CoA + 0.09 Octadecynoyl-CoA + 0.24 Octadecenoyl-CoA + 0.27 Palmitoyl-CoA + 0.05 strcoa + 0.1 Myristoyl-CoA → CoA + 0.01 Phosphatidate, yeast-specific  (cytosol)
   Genes: RHOSPDRAFT_9606

15. biomass SC5 notrace (R biomass SC5 notrace)
   1.1348 1,3-beta-Glucan + 0.4588 L-Alanine + 0.046 AMP + 0.1607 L-Arginine + 0.1017 L-Asparagine + 0.2975 L-Aspartate + 59.276 ATP + 0.0447 CMP + 0.0066 L-Cysteine + 0.0036 dAMP + 0.0024 dCMP + 0.0024 dGMP + 0.0036 dTMP + 0.0007 Ergosterol + 0.1054 L-Glutamine + 0.3018 L-Glutamate + 0.2904 Glycine + 0.5185 Glycogen + 0.046 GMP + 59.276 H2O + 0.0663 L-Histidine + 0.1927 L-Isoleucine + 0.2964 L-Leucine + 0.2862 L-Lysine + 0.8079 Mannan + 0.0507 L-Methionine + 6e-06 Phosphatidate, yeast-specific + 6e-05 Lecithin + 4.5e-05 psetha_BS + 0.1339 L-Phenylalanine + 0.1647 L-Proline + 1.7e-05 ps_BS + 5.3e-05 phosphatidyl 1D myo inositol yeast specific + 0.00099 Riboflavin + 0.1854 L-Serine + 0.02 Sulfate + 0.1914 L-Threonine + 0.0234 TRHL + 6.6e-05 Triglyceride + 0.0284 L-Tryptophan + 0.102 L-Tyrosine + 0.0599 UMP + 0.2646 L-Valine + 0.0015 Zymosterol → 59.276 ADP + 58.7 H+ + 59.305 Phosphate  (cytosol)

16. Ceramide-1 hydroxylase (24C)
   Ceramide-1 Sphinganine:n-C24:0) + H+ + NADPH + O2 → Ceramide-2 Phytosphingosine:n-C24:0) + H2O + NADP  (cytosol)
   Genes: RHOSPDRAFT_31880

17. Fatty acid oxidation (double bond on even and odd num. carbon), peroxisomal
   8 CoA + 8 H2O + 8 NAD + NADPH + 7 O2 + Octadecynoyl-CoA → 9 Acetyl-CoA + 7 H+ + 7 H2O2 + 8 NADH + NADP  (z6)
   Genes: RHOSPDRAFT_31323 and RHOSPDRAFT_35785 and RHOSPDRAFT_29246 and RHOSPDRAFT_30392 and RHOSPDRAFT_35969

18. Acyl-CoA:L-carnitine O-palmitoyltransferase, EC 2.3.1.21
   3 Acyl-CoA + Glycerol → 3 CoA + 3 H+ + Triglyceride  (cytosol)

19. Triacylglycerol lipase yeast specific
   H2O + 0.01 Triglyceride → 0.01 1,2-Diacylglycerol, yeast-specific + 0.02 Decanoate + 0.06 ddca + H+ + 0.27 Palmitate + 0.17 hexadecenoate + 0.05 ocdca + 0.24 octadecenoate + 0.09 octadecadienoate n C182 + 0.1 Myristic acid  (cytosol)
   Genes: RHOSPDRAFT_13905